Tetrahydrofolate interconversion in Saccharomyces kudriavzevii IFO 1802

Class: One-carbon metabolism. Proteins placed by automatic annotation (unreviewed entries).

Other members. Genes: YGL125W (SKUD_171702, J4TZ22), YPL023C (SKUD_156202, J8TI80)
